Gluconeogenesis in Cryobacterium tepidiphilum

Class: Carbohydrate biosynthesis. Proteins placed by automatic annotation (unreviewed entries).

Member: phosphoenolpyruvate carboxykinase (GTP) (EC 4.1.1.32). Genes: pckG (EEJ31_07350, A0A3M8LDB3)
  oxaloacetate + GTP = phosphoenolpyruvate + GDP + CO2 [RHEA:10388]
Member: fructose-bisphosphatase (EC 3.1.3.11). Genes: glpX (EEJ31_06115, A0A3M8LG14)
  beta-D-fructose 1,6-bisphosphate + H2O = beta-D-fructose 6-phosphate + phosphate [RHEA:11064]
Member: triose-phosphate isomerase (EC 5.3.1.1). Genes: tpiA (EEJ31_03675, A0A3M8LM03)
  D-glyceraldehyde 3-phosphate = dihydroxyacetone phosphate [RHEA:18585]
Member: pyruvate carboxylase (EC 6.4.1.1). Genes: EEJ31_09560 (A0A3M8L3D3)
  hydrogencarbonate + pyruvate + ATP = oxaloacetate + ADP + phosphate + H(+) [RHEA:20844]
